Lipopolysaccharide Biosynthesis / Recycling in Acidithiobacillus thiooxidans ATCC 19377
Subsystem of EMBL GEMs Acidithiobacillus thiooxidans ATCC 19377, a genome-scale metabolic model of Acidithiobacillus thiooxidans ATCC 19377. It holds 33 reactions and 25 genes.
The model file names no subsystems; reactions are grouped by the subsystem or pathway that their identifiers have in BiGG, VMH, KEGG or MetaCyc, so a group may be only a fragment of its pathway.

reaction | equation | compartment | EC | gene rule | PMID
3-deoxy -D-manno-octulosonic -acid 8-phosphate synthase | D-Arabinose 5-phosphate + H2O + Phosphoenolpyruvate => 3-Deoxy-D-manno-octulosonate 8-phosphate + Phosphate | cytosol | 2.5.1.55 | WP_010642201.1 | -
3-deoxy-manno-octulosonate-8-phosphatase | H2O + 3-Deoxy-D-manno-octulosonate 8-phosphate => 3-Deoxy-D-manno-2-octulosonate + Phosphate | cytosol | 3.1.3.45 | WP_010640638.1 | -
3-deoxy-manno-octulosonate cytidylyltransferase | CTP + 3-Deoxy-D-manno-2-octulosonate => CMP-3-deoxy-D-manno-octulosonate + Diphosphate | cytosol | 2.7.7.38 | WP_010637161.1 | -
3-deoxy-D-manno-octulosonic acid transferase | CMP-3-deoxy-D-manno-octulosonate + 2,3,2'3'-Tetrakis(beta-hydroxymyristoyl)-D-glucosaminyl-1,6-beta-D-glucosamine 1,4'-bisphosphate => CMP + H+ + KDO-lipid IV(A) | cytosol | 2.4.99.12 | WP_010641277.1 | -
3-deoxy-D-manno-octulosonic acid transferase | CMP-3-deoxy-D-manno-octulosonate + KDO-lipid IV(A) => CMP + H+ + KDO(2)-lipid IV(A) | cytosol | 2.4.99.13 | WP_010641277.1 | -
Endotoxin Synthesis (lauroyl transferase) | Dodecanoyl-ACP (n-C12:0ACP) + KDO(2)-lipid IV(A) => Acyl carrier protein + KDO(2)-lipid IV(A) with laurate | cytosol | 2.3.1.241 | WP_080570776.1 | -
UDP-N-acetylglucosamine acyltransferase | (R)-3-Hydroxytetradecanoyl-[acyl-carrier protein] + UDP-N-acetyl-D-glucosamine <=> Acyl carrier protein + UDP-3-O-(3-hydroxytetradecanoyl)-N-acetylglucosamine | cytosol | 2.3.1.129 | WP_010638810.1 or (WP_010638810.1 and WP_010639790.1) | -
UDP-3-O-acetylglucosamine deacetylase | H2O + UDP-3-O-(3-hydroxytetradecanoyl)-N-acetylglucosamine => Acetate + UDP-3-O-(3-hydroxytetradecanoyl)-D-glucosamine | cytosol | 3.5.1.108 | lpxC [WP_010641253_1] | -
UDP-3-O-(3-hydroxymyristoyl)glucosamine acyltransferase | (R)-3-Hydroxytetradecanoyl-[acyl-carrier protein] + UDP-3-O-(3-hydroxytetradecanoyl)-D-glucosamine => Acyl carrier protein + H+ + UDP-2,3-bis(3-hydroxytetradecanoyl)glucosamine | cytosol | 2.3.1.191 | WP_010638806.1 | -
Lipid A disaccaride synthase | 2,3-Bis(3-hydroxytetradecanoyl)-beta-D-glucosaminyl 1-phosphate + UDP-2,3-bis(3-hydroxytetradecanoyl)glucosamine => H+ + Lipid A Disaccharide + UDP | cytosol | 2.4.1.182 | WP_010638816.1 | -
Tetraacyldisaccharide 4'kinase | ATP + Lipid A Disaccharide => ADP + H+ + 2,3,2'3'-Tetrakis(beta-hydroxymyristoyl)-D-glucosaminyl-1,6-beta-D-glucosamine 1,4'-bisphosphate | cytosol | 2.7.1.130 | WP_010637159.1 | -
UDP-sugar hydrolase | H2O + UDP-2,3-bis(3-hydroxytetradecanoyl)glucosamine => 2 H+ + 2,3-Bis(3-hydroxytetradecanoyl)-beta-D-glucosaminyl 1-phosphate + UMP | cytosol | 3.6.1.54 | WP_010639069.1 or WP_010640931.1 | -
Endotoxin Synthesis (myristoyl transferase) | KDO(2)-lipid IV(A) with laurate + Myristoyl-ACP (n-C14:0ACP) => Acyl carrier protein + KDO(2)-lipid (A) | cytosol | 2.3.1.243 | - | -
Heptosyltransferase I (LPS core synthesis) | ADP-L-glycero-D-manno-heptose + KDO(2)-lipid (A) => ADP + H+ + Heptosyl-kdo2-lipidA | cytosol | 2.4 | WP_010641273.1 | -
Heptosyltransferase II (LPS core synthesis) | ADP-L-glycero-D-manno-heptose + Heptosyl-kdo2-lipidA => ADP + H+ + Heptosyl-heptosyl-kdo2-lipidA | cytosol | 2 | WP_010639413.1 or GCD22_RS01560 [WP_010641266_1] | -
Glucosyltransferase (LPS core synthesis) (glucosyl-(1->4Hep1)-heptosyl-(1->3)-heptosyl-(1->5)-kdo2-lipidA) | Heptosyl-heptosyl-kdo2-lipidA + UDPglucose => H+ + UDP + Glucosyl-heptosyl-heptosyl-kdo2-lipidA | cytosol | - | GCD22_RS01570 [WP_010641271_1] | -
Heptosyltransferase (LPS core synthesis) (heptosyl-(1->3Hep2)-glucosyl-(1->4Hep1)-heptosyl-(1->3)-heptosyl-(1->5)-kdo2-lipidA) | ADP-L-glycero-D-manno-heptose + Glucosyl-heptosyl-heptosyl-kdo2-lipidA => ADP + H+ + Heptosyl-glucosyl-heptosyl-heptosyl-kdo2-lipidA | cytosol | - | - | -
Geobacter metallireucens modelified lipid A transport via ABC system (periplasm) | ATP [cytosol] + H2O [cytosol] + Heptosyl-glucosyl-heptosyl-heptosyl-kdo2-lipidA [cytosol] => ADP [cytosol] + H+ [cytosol] + Phosphate [cytosol] + Heptosyl-glucosyl-heptosyl-heptosyl-kdo2-lipidA [periplasm] | several | - | WP_010639761.1 | -
4-amino-4-deoxy-L-arabinotransferase (LPS lipid A modification, periplasmic face of membrane)) | Undecaprenyl phosphate-4-amino-4-deoxy-L-arabinose + Heptosyl-glucosyl-heptosyl-heptosyl-kdo2-lipidA => Undecaprenyl phosphate + 4-Amino-4-deoxy-L-arabinose modified core oligosaccharide lipid A (G. metallireducens, variant 1) | periplasm | - | WP_010639839.1 | -
G. metallireducens core lipid A transport via ABC system (periplasm to extracellular) | ATP [cytosol] + H2O [cytosol] + 4-Amino-4-deoxy-L-arabinose modified core oligosaccharide lipid A (G. metallireducens, variant 1) [periplasm] => ADP [cytosol] + H+ [cytosol] + Phosphate [cytosol] + 4-Amino-4-deoxy-L-arabinose modified core oligosaccharide lipid A (G. metallireducens, variant 1) [extracellular space] | several | - | - | -
Undecaprenyl phosphate transport (cytoplasm to periplasm) | Undecaprenyl phosphate [periplasm] => Undecaprenyl phosphate [cytosol] | several | - | - | -
Lipid A transport via ABC system (periplasm) | ATP [cytosol] + H2O [cytosol] + KDO(2)-lipid (A) [cytosol] => ADP [cytosol] + H+ [cytosol] + Phosphate [cytosol] + KDO(2)-lipid (A) [periplasm] | several | - | WP_010637967.1 or WP_010638188.1 or WP_010639761.1 | -
Phosphoethanolamine transferase (c-C16:1) | KDO(2)-lipid (A) + Phosphatidylethanolamine (dihexadec-9enoyl, n-C16:1) => 1,2-Diacyl-sn-glycerol (dihexadec-9-enoyl, n-C16:1) + Phosphoethanolamine KDO(2)-lipid (A) | periplasm | - | - | -
Phosphoethanolamine lipid A transport via vector (periplasm to extracellular) | Phosphoethanolamine KDO(2)-lipid (A) [periplasm] => Phosphoethanolamine KDO(2)-lipid (A) [extracellular space] | several | - | - | -
Phosphoethanolamine transferase (c-C16:1) | KDO(2)-lipid (A) + Phosphatidylethanolamine (dioctadec-11-enoyl, n-C18:1) => 1,2-Diacyl-sn-glycerol (dioctadec-11-enoyl, n-C18:1) + Phosphoethanolamine KDO(2)-lipid (A) | periplasm | - | - | -
Sedoheptulose 7-phosphate isomerase | Sedoheptulose 7-phosphate => D-Glycero-D-manno-heptose 7-phosphate | cytosol | 5.3.1.28 | WP_010639407.1 | -
D-glycero-D-manno-heptose 7-phosphate kinase | ATP + D-Glycero-D-manno-heptose 7-phosphate => ADP + D-Glycero-D-manno-heptose 1,7-bisphosphate + H+ | cytosol | - | WP_010640240.1 | -
D-glycero-D-manno-heptose 1,7-bisphosphate phosphatase | D-Glycero-D-manno-heptose 1,7-bisphosphate + H2O => D-Glycero-D-manno-heptose 1-phosphate + Phosphate | cytosol | - | - | -
D-glycero-D-manno-hepose 1-phosphate adenyltransferase | ATP + D-Glycero-D-manno-heptose 1-phosphate + H+ => ADP-D-glycero-D-manno-heptose + Diphosphate | cytosol | 2.7.7.70 | WP_010640240.1 | -
ADP-D-glycero-D-manno-heptose epimerase | ADP-D-glycero-D-manno-heptose => ADP-L-glycero-D-manno-heptose | cytosol | 5.1.3.20 | WP_010642859.1 | -
UDP-glucuronate C-4'' decarboxylase | NAD+ + UDP-D-glucuronate => CO2 + NADH + UDP-4-keto-pyranose | cytosol | 1.1.1.305 | - | -
UDP-4''-ketopentose:UDP-4-amino-4-deoxy-L-arabinose aminotransferase | L-Glutamate + UDP-4-keto-pyranose <=> 2-Oxoglutarate + Uridine 5''-diphospho-{beta}-4-deoxy-4-amino-L-arabinose | cytosol | 2.6.1.87 | WP_010638669.1 | -
Transport (cytoplasm to periplasm) | Undecaprenyl phosphate-4-amino-4-deoxy-L-arabinose [cytosol] => Undecaprenyl phosphate-4-amino-4-deoxy-L-arabinose [periplasm] | several | - | - | -